Organism: Paenibacillus uliginis N3/975. Proteins placed by automatic annotation (unreviewed entries).

Sub-pathway: UDP-N-acetyl-alpha-D-glucosamine from N-acetyl-alpha-D-glucosamine 1-phosphate
Step 1 of 1: UDP-N-acetylglucosamine diphosphorylase (EC 2.7.7.23); glucosamine-1-phosphate N-acetyltransferase (EC 2.3.1.157). Genes: glmU (SAMN05661091_5978, A0A1X7HTJ2)
  N-acetyl-alpha-D-glucosamine 1-phosphate + UTP + H(+) = UDP-N-acetyl-alpha-D-glucosamine + diphosphate [RHEA:13509]
  alpha-D-glucosamine 1-phosphate + acetyl-CoA = N-acetyl-alpha-D-glucosamine 1-phosphate + CoA + H(+) [RHEA:13725]

Pathway: UDP-N-acetyl-alpha-D-glucosamine biosynthesis (nucleotide-sugar biosynthesis) in Paenibacillus uliginis N3/975.
